RNA processing > mRNA silencing > miRNA pathway > miRNA nuclease (SDN1)
Lactuca sativa, MapMan bin assignment (PLAZA 5.0)

Identifier: 16.9.2.6
Parent bin: RNA processing > mRNA silencing > miRNA pathway

Genes assigned to this bin (2):
- Lsat_1_v5_gn_3_90381
- Lsat_1_v5_gn_3_90320
